L-isoleucine biosynthesis in Deinococcus hopiensis KR-140

Class: Amino-acid biosynthesis. Proteins placed by automatic annotation (unreviewed entries).

Sub-pathway: 2-oxobutanoate from L-threonine
Step 1 of 1: threonine ammonia-lyase (EC 4.3.1.19). Genes: ilvA (SAMN00790413_00789, A0A1W1VBY4)
  L-threonine = 2-oxobutanoate + NH4(+) [RHEA:22108]

Sub-pathway: L-isoleucine from 2-oxobutanoate
Step 1 of 4: acetolactate synthase (EC 2.2.1.6). Genes: SAMN00790413_04159 (A0A1W1UP33), SAMN00790413_02308 (A0A1W1VLI6), SAMN00790413_02309 (A0A1W1VM06)
  2 pyruvate + H(+) = (2S)-2-acetolactate + CO2 [RHEA:25249]
Step 2 of 4: ketol-acid reductoisomerase (NADP(+)) (EC 1.1.1.86); ketol-acid reductoisomerase [NAD(P)(+)] (EC 1.1.1.383). Genes: ilvC (SAMN00790413_02310, A0A1W1VLK8)
  (2R)-2,3-dihydroxy-3-methylbutanoate + NADP(+) = (2S)-2-acetolactate + NADPH + H(+) [RHEA:22068]
  (2R,3R)-2,3-dihydroxy-3-methylpentanoate + NADP(+) = (S)-2-ethyl-2-hydroxy-3-oxobutanoate + NADPH + H(+) [RHEA:13493]
Step 3 of 4: dihydroxy-acid dehydratase (EC 4.2.1.9). Genes: ilvD (SAMN00790413_05635, A0A1W1UCH2), ilvD (SAMN00790413_01640, A0A1W1VGY3)
  (2R)-2,3-dihydroxy-3-methylbutanoate = 3-methyl-2-oxobutanoate + H2O [RHEA:24809]
  (2R,3R)-2,3-dihydroxy-3-methylpentanoate = (S)-3-methyl-2-oxopentanoate + H2O [RHEA:27694]
Step 4 of 4: branched-chain-amino-acid transaminase (EC 2.6.1.42). Genes: SAMN00790413_02042 (A0A1W1VJX5)
  L-isoleucine + 2-oxoglutarate = (S)-3-methyl-2-oxopentanoate + L-glutamate [RHEA:24801]
  L-leucine + 2-oxoglutarate = 4-methyl-2-oxopentanoate + L-glutamate [RHEA:18321]
  L-valine + 2-oxoglutarate = 3-methyl-2-oxobutanoate + L-glutamate [RHEA:24813]
